# Peroxisome - Citrobacter sedlakii
KEGG pathway csed04146
Organism: Citrobacter sedlakii (Prokaryotes > Bacteria > Enterobacteria > Citrobacter)
The steps and any description are KEGG's general ones. This genome's genes are matched to them by orthology.
Class: Cellular Processes > Transport and catabolism

Genes
  icd (JY391_12685): NADP-dependent isocitrate dehydrogenase [K00031; EC 1.1.1.42]
  fadD (JY391_12930): long-chain-fatty-acid--CoA ligase FadD [K01897; EC 6.2.1.3]
  nudC (JY391_21080): NAD(+) diphosphatase [K03426; EC 3.6.1.22]
  katE (JY391_12235): catalase HPII [K03781; EC 1.11.1.6]
  sodB (JY391_11845): superoxide dismutase [Fe] [K04564; EC 1.15.1.1]
  sodA (JY391_21520): superoxide dismutase [Mn] [K04564; EC 1.15.1.1]
  sodC (JY391_11800): superoxide dismutase [Cu-Zn] SodC2 [K04565; EC 1.15.1.1]
